Organism: Amycolatopsis jiangsuensis. Proteins placed by automatic annotation (unreviewed entries).

Sub-pathway: L-seryl-tRNA(Sec) from L-serine and tRNA(Sec)
Step 1 of 1: serine--tRNA ligase (EC 6.1.1.11). Genes: serS (BJY18_004519, A0A840J1E9)
  tRNA(Ser) + L-serine + ATP = L-seryl-tRNA(Ser) + AMP + diphosphate + H(+) [RHEA:12292]
  tRNA(Sec) + L-serine + ATP = L-seryl-tRNA(Sec) + AMP + diphosphate + H(+) [RHEA:42580]

Sub-pathway: selenocysteinyl-tRNA(Sec) from L-seryl-tRNA(Sec) (bacterial route)
Step 1 of 1: L-seryl-tRNA(Sec) selenium transferase (EC 2.9.1.1). Genes: selA (BJY18_001524, A0A840IR66)
  L-seryl-tRNA(Sec) + selenophosphate + H(+) = L-selenocysteinyl-tRNA(Sec) + phosphate [RHEA:22728]

Pathway: selenocysteinyl-tRNA(Sec) biosynthesis (aminoacyl-trna biosynthesis) in Amycolatopsis jiangsuensis.
